GMP biosynthesis in Leptospira kemamanensis

Class: Purine metabolism. Proteins placed by automatic annotation (unreviewed entries).

Other members. Genes: EHQ59_06095 (A0A4R9JSU6)
